Gluconeogenesis in Methanogenium organophilum DSM 3596

Genome GCF_026684035.1 (Euryarchaeota); 3 of 6 orthologous groups present.

- PpsA, Phosphoenolpyruvate synthase/pyruvate phosphate dikinase (COG0574; EC 2.7.9.1;EC 2.7.9.2): OU421_RS03845 (WP_268187291.1, 752 aa)
  pyruvate + phosphate + ATP = phosphoenolpyruvate + AMP + diphosphate + H(+); pyruvate + ATP + H2O = phosphoenolpyruvate + AMP + phosphate + 2 H(+)
- Fbp, Fructose-1,6-bisphosphatase (COG0158; EC 3.1.3.11): OU421_RS01230 (WP_268186766.1, 298 aa)
  beta-D-fructose 1,6-bisphosphate + H2O = beta-D-fructose 6-phosphate + phosphate
- SuhB, Archaeal fructose-1,6-bisphosphatase (COG0483; EC 3.1.3.11): OU421_RS11615 (WP_268186266.1, 261 aa)
  beta-D-fructose 1,6-bisphosphate + H2O = beta-D-fructose 6-phosphate + phosphate
Not found in this genome: PckA (COG1866), PckG (COG1274), FbpC (COG3855)
